Glycine biosynthesis in Rudaeicoccus suwonensis

Class: Amino-acid biosynthesis. Proteins placed by automatic annotation (unreviewed entries).

Sub-pathway: glycine from L-serine
Step 1 of 1: glycine hydroxymethyltransferase (EC 2.1.2.1). Genes: glyA (BKA23_3349, A0A561DXD3)
  (6R)-5,10-methylene-5,6,7,8-tetrahydrofolate + glycine + H2O = (6S)-5,6,7,8-tetrahydrofolate + L-serine [RHEA:15481]
